Chuk
Organism: Rattus norvegicus (translated from human by orthology)
Modification: phosphorylation

Substrates and sites (the sources may list a subunit or partner of the modifying enzyme):
- Bad: Ser26 [SIGNOR; PMID 23332762]
- Ctnnb1: Ser33 [HPRD, PhosphoSite, phosphoELM]; Ser37 [HPRD, PhosphoSite, phosphoELM]; Thr41 [HPRD, PhosphoSite, phosphoELM]; Ser45 [HPRD, PhosphoSite, phosphoELM]
- Cyld: Ser415 [REACH, SIGNOR, Sparser; PMID 19481526, 20347313, 21480003, 24614225, 15870263]; Ser419 [SIGNOR; PMID 24614225]
- Elavl1: Ser304 [PhosphoSite, REACH, SIGNOR, Sparser; PMID 27307117, 23115237]
- Esr1: Ser123 [HPRD, PhosphoSite, SIGNOR, Sparser, phosphoELM; PMID 15808510]
- H3-3b: Ser11 [SIGNOR; PMID 12588998]
- Ikbkb: Ser177 [BEL-Large-Corpus, HPRD, KEA, PhosphoSite, SIGNOR, phosphoELM; PMID 10022904, 10195894, 10779355, 9689078, 11460167]; Ser181 [HPRD, KEA, PhosphoSite, REACH, SIGNOR, phosphoELM; PMID 10022904, 10195894, 10779355, 9689078, 11460167, 24911653]; Ser672 [HPRD, PhosphoSite, phosphoELM]
- Irs1: Ser265 [HPRD, PhosphoSite, phosphoELM]; Ser302 [HPRD, PhosphoSite, phosphoELM]; Ser307 [HPRD, PhosphoSite, phosphoELM]; Ser336 [HPRD, PhosphoSite, phosphoELM]; Ser522 [HPRD, PhosphoSite, phosphoELM]; Ser526 [HPRD, PhosphoSite, phosphoELM]
- Irs2: Ser304 [HPRD, PhosphoSite, phosphoELM]; Ser574 [HPRD, PhosphoSite, phosphoELM]
- Mecp2: Ser421 [RLIMS-P, SIGNOR; PMID 22848609]
- Myc: Ser67 [PhosphoSite, Sparser]; Ser71 [PhosphoSite, Sparser]
- NP+001100487: Ser426 [HPRD, PhosphoSite, REACH, RLIMS-P, SIGNOR, phosphoELM; PMID 22547678]
- Nfkbia: Ser32 [HPRD, KEA, PhosphoSite, REACH, RLIMS-P, SIGNOR, Sparser, dbPTM, phosphoELM; PMID 10398585, 10421793, 10723127, 12138192, 12403772, 16007147, 7796813, 8601309, 8657102, 9214631, 9721103, 10882136, 11858955, 11923072, 14751757, 15210742, 15939554, 18794072, 20484017, 21490922, 22953243, 23970940, 25133483, 26930276, 27682876, 28107677, 32457070, 33348917, 9244310, 9346241, 9509763, 9632633, 10329681]; Ser36 [BEL-Large-Corpus, HPRD, KEA, PhosphoSite, REACH, RLIMS-P, SIGNOR, Sparser, dbPTM, phosphoELM; PMID 10398585, 10421793, 10783893, 12138192, 12403772, 16007147, 7796813, 8601309, 8657102, 9721103, 10882136, 11858955, 11923072, 14751757, 20484017, 23970940, 32457070, 33348917, 9244310, 9346241, 9509763, 9632633, 9689078, 10329681]
- Nfkbib: Ser19 [BEL-Large-Corpus, HPRD, KEA, PhosphoSite, REACH, phosphoELM; PMID 8657102, 9689078, 29695914]; Ser23 [HPRD, KEA, PhosphoSite, REACH, Sparser, phosphoELM; PMID 8657102, 9689078, 9278383, 29695914]
- Npm1: Ser125 [REACH, SIGNOR, Sparser; PMID 24290756]
- Q5U2Z4: Ser864 [NCI-PID, PhosphoSite, REACH, SIGNOR, Sparser; PMID 11239468, 11687592, 15084608, 15140882, 22388891, 26462035, 28829404, 29907126]; Ser868 [KEA, NCI-PID, PhosphoSite, REACH, RLIMS-P, SIGNOR, Sparser; PMID 15310758, 11239468, 11687592, 15084608, 15140882, 22388891, 26462035, 28829404]
- Q6LED0: Ser11 [PhosphoSite]
- Rela: Ser535 [HPRD, KEA, NCI-PID, PhosphoSite, REACH, RLIMS-P, SIGNOR, Sparser, phosphoELM; PMID 12842894, 10521409, 12767944, 15128824, 15485852, 15489227, 15849198, 11983155, 15611276, 16135789, 16382138, 16691505, 16888388, 18027203, 19110719, 19303015, 19609947, 20051109, 20363318, 20863851, 21569639, 22110409, 22155370, 22449071, 23343355, 23894194, 25341660, 26999213, 30553438, 30872589, 32958760, 34223559]